L-lysine biosynthesis via AAA pathway in Saccharomyces kudriavzevii IFO 1802

Class: Amino-acid biosynthesis. Proteins placed by automatic annotation (unreviewed entries).

Sub-pathway: L-alpha-aminoadipate from 2-oxoglutarate
Step 1 of 5: homocitrate synthase (EC 2.3.3.14). Genes: YDL182W (SKUD_204510, J4U172), YDL131W (SKUD_196110, J8TX87)
  acetyl-CoA + 2-oxoglutarate + H2O = (2R)-homocitrate + CoA + H(+) [RHEA:12929]
Step 3 of 5: homoaconitate hydratase (EC 4.2.1.36). Genes: YDR234W (SKUD_206907, J5PLC1)
  (2R,3S)-homoisocitrate = cis-homoaconitate + H2O [RHEA:15485]
